Arginine and proline metabolism in Candidatus Francisella endociliophora
Subsystem of KBase model GCF_000764555.1, a genome-scale metabolic model of Candidatus Francisella endociliophora. It holds 14 reactions and 7 genes.
The model file names no subsystems; reactions are grouped by the subsystem or pathway that their identifiers have in BiGG, VMH, KEGG or MetaCyc, so a group may be only a fragment of its pathway.

- L-Glutamate5-semialdehyde → H2O + H+ + 1-Pyrroline-5-carboxylate in the cytosol. L-glutamate 5-semialdehyde dehydratase (spontaneous), no gene assigned. KEGG R03314.
- FAD + L-Proline ⇌ FADH2 + 1-Pyrroline-5-carboxylate in the cytosol. Proline dehydrogenase (EC 1.5.99.8), encoded by QI37_RS00445.
- NADP + L-Proline ⇌ NADPH + 2 H+ + 1-Pyrroline-5-carboxylate in the cytosol. L-Proline:NADP+ 5-oxidoreductase (EC 1.5.1.2), encoded by QI37_RS08295. KEGG R01251.
- NAD + L-Proline ⇌ NADH + 2 H+ + 1-Pyrroline-5-carboxylate in the cytosol. L-Proline:NAD+ 5-oxidoreductase (EC 1.5.1.2), encoded by QI37_RS08295. KEGG R01248.
- Ornithine ⇌ NH3 + L-Proline in the cytosol. L-ornithine ammonia-lyase (cyclizing; L-proline-forming) (EC 4.3.1.12), encoded by QI37_RS08420. KEGG R00671.
- H2O + 4-Guanidinobutanamide → NH3 + 4-Guanidinobutanoate in the cytosol. 4-Guanidinobutanamide amidohydrolase (EC 3.5.1.4), encoded by QI37_RS08705. KEGG R03180.
- FAD + trans-4-Hydroxy-L-proline ⇌ FADH2 + 3-Hydroxy-L-1-pyrroline-5-carboxylate in the cytosol. trans-4-Hydroxy-L-proline:(acceptor) oxidoreductase (EC 1.5.-.-), encoded by QI37_RS00445. KEGG R03295.
- H2O + NADP + 4-Aminobutanal ⇌ NADPH + 2 H+ + GABA in the cytosol. 4-Aminobutyraldehyde:NAD+ oxidoreductase (EC 1.2.1.3), encoded by QI37_RS04155. KEGG R01986.
- H2O + NAD + 4-Aminobutanal → NADH + 2 H+ + GABA in the cytosol. 4-aminobutanal:NAD+ 1-oxidoreductase (EC 1.2.1.-, 1.2.1.19, 1.2.1.3), encoded by QI37_RS04155. KEGG R02549.
- H2O + NAD + L-Glutamate5-semialdehyde → NADH + L-Glutamate + 2 H+ in the cytosol. L-Glutamate 5-semialdehyde:NAD+ oxidoreductase (EC 1.2.1.88, 1.5.1.12), encoded by QI37_RS00445. KEGG R00245.
- H2O + 3 H+ + Allophanate → 2 CO2 + 2 NH3 in the cytosol. Urea-1-carboxylate amidohydrolase (EC 3.5.1.54), encoded by QI37_RS06590 and QI37_RS06600. KEGG R00005.
- Ornithine + H+ → CO2 + Putrescine in the cytosol. L-ornithine carboxy-lyase (putrescine-forming) (EC 4.1.1.17), no gene assigned. KEGG R00670.
- H2O2 + 4-Aminobutanal + 1,3-Propanediamine → H2O + O2 + Spermidine in the cytosol. Spermidine:(acceptor) oxidoreductase (EC 1.5.3.14, 1.5.99.6), no gene assigned. KEGG R01914.
- Ornithine + Carbamoylphosphate → Phosphate + H+ + Citrulline in the cytosol. Carbamoyl-phosphate:L-ornithine carbamoyltransferase (EC 2.1.3.3), no gene assigned. KEGG R01398.